Erythritol degradation in Novosphingobium piscinae

Class: Carbohydrate metabolism. Proteins placed by automatic annotation (unreviewed entries).

Member: L-erythrulose-1-phosphate isomerase (EC 5.3.1.33). Genes: tpiA (H7F53_10860, A0A7X1KQK8)
  L-erythrulose 1-phosphate = D-erythrulose 4-phosphate [RHEA:49588]
